Toluene degradation (SMP0646407)

Organism: Dialister invisus DSM 15470
Category: Metabolite Pathway / Metabolic
Propagated by homology from SMP0246278

Summary
Toluene degradation allows bacteria to use toluene, a common environmental pollutant, as both a carbon and energy source. Toluene enters the bacterial cell by passive diffusion due to its hydrophobic nature. Once within the cell, toluene undergoes a variety of enzymatic reactions. The first step is for the Gamma-Subunit of benzylsuccinate synthase to convert it into benzylsuccinate. This intermediate is then converted to Benzylsuccinyl-CoA by subunit of Benzylsuccinate CoA-transferases. Subsequently, Benzylsuccinyl-CoA undergoes a series of enzymatic reactions to form Benzoylsuccinyl-CoA, and finally benzoyl-CoA, which enters the benzoate degradation pathway, providing the bacteria with energy and carbon for growth and survival.

Proteins
3-oxoacyl-[acyl-carrier-protein] reductase; 3-oxoacyl-[acyl-carrier-protein] synthase 2

Genes in the diagram
GCWU000321_01426, GCWU000321_01923, GCWU000321_00132, GCWU000321_00954, fabG, fabF

Compounds and other labels in the diagram
(Hydroxymethylphenyl)succinyl-CoA; Acyl-CoA; Benzoyl-CoA; Benzoylsuccinyl-CoA; Coenzyme A; E-Phenylitaconyl-CoA; electron-transfer flavoprotein; Fumaric acid; Hydrogen Ion; NAD; NADH; Protein; Reduced electron-transfer flavoprotein; Succinate; Succinyl-CoA; Toluene; Water